# Two-component system - Alkaliphilus oremlandii
KEGG pathway aoe02020
Organism: Alkaliphilus oremlandii (Prokaryotes > Bacteria > Clostridia > Alkaliphilus)
The steps and any description are KEGG's general ones. This genome's genes are matched to them by orthology.
Class: Environmental Information Processing > Signal transduction

Interactions and regulation (reference wiring, genes placed by orthology)
* Orthophosphate is linked to Clos_1393 [phoR] (relation type not given).
* Clos_1393 [phoR] activates Clos_1392 [phoB1] by phosphorylation.
* Clos_1392 [phoB1] induces expression of Clos_0143 [ALP].
* Clos_0668 [cssS] activates Clos_0667 [cssR] by phosphorylation.
* Clos_1194 [degS] activates Clos_1195 [degU] by phosphorylation.
* Potassium cation activates Clos_0610 [kdpD]/Clos_0860 [kdpD].
* Clos_0610 [kdpD]/Clos_0860 [kdpD] activates Clos_0611 [kdpE]/Clos_0861 [kdpE] by phosphorylation.
* Clos_2783 [vicK] activates Clos_2784 [vicR] by phosphorylation.
* Clos_1079 [atoC] induces expression of Clos_2361 [atoD], Clos_2360 [atoA], Clos_0635 [atoE] and Clos_0258 [ACAT]/Clos_0084 [ACAT]/Clos_2444 [ACAT].
* Bacitracin is linked to the complex of Clos_2081 [braE] + Clos_2082 [braD] (relation type not given).
* Clos_0967 [rpoN] induces expression of Clos_1635 [pilA].
* The complex of Clos_1506 [cheA] + Clos_0241 [mcp] group (Clos_0241 [mcp], Clos_2789 [mcp], Clos_0186 [mcp], Clos_1056 [mcp], Clos_2609 [mcp], Clos_0881 [mcp], Clos_0052 [mcp], Clos_0250 [mcp], Clos_0897 [mcp], Clos_0354 [mcp], Clos_2075 [mcp], Clos_2384 [mcp], Clos_2204 [mcp], Clos_2370 [mcp], Clos_2483 [mcp], Clos_2519 [mcp]) + Clos_1192 [cheW]/Clos_1507 [cheW] activates Clos_1495 [cheY], Clos_1505 [cheB] and Clos_1960 [cheV] by phosphorylation.
* Clos_1505 [cheB] inhibits Clos_0241 [mcp] group by demethylation.
* Clos_1560 [cheR] activates Clos_0241 [mcp] group by methylation.
* Clos_0944 [arlS] activates Clos_0943 [arlR] by phosphorylation.
* Clos_0179 [yesM] activates Clos_2472 [yesN]/Clos_0180 [yesN] by phosphorylation.
* Clos_2523 [flgM] inhibits Clos_1510 [fliA].
* Clos_2081 [braE] activates Clos_2083 [braS].
* Clos_2083 [braS] activates Clos_2084 [braR] by phosphorylation.
* Clos_2084 [braR] induces expression of Clos_2082 [braD] and Clos_2081 [braE].

Genes
* Clos_1393: multi-sensor signal transduction histidine kinase [K07636; EC 2.7.13.3]
* Clos_1392: two component transcriptional regulator, winged helix family [K07658]
* Clos_0143: Alkaline phosphatase [K01077; EC 3.1.3.1]
* Clos_1116: phosphate binding protein [K02040]
* Clos_0266: phosphate binding protein [K02040]
* Clos_0668: integral membrane sensor signal transduction histidine kinase [K07650; EC 2.7.13.3]
* Clos_0667: two component transcriptional regulator, winged helix family [K07770]
* Clos_2479: flagellin domain protein [K02406]
* Clos_2518: flagellin domain protein [K02406]
* Clos_1510: RNA polymerase, sigma 28 subunit, FliA/WhiG [K02405]
* Clos_1490: MotA/TolQ/ExbB proton channel [K02556]
* Clos_0610: integral membrane sensor signal transduction histidine kinase [K07646; EC 2.7.13.3]
* Clos_0860: integral membrane sensor signal transduction histidine kinase [K07646; EC 2.7.13.3]
* Clos_0611: two component transcriptional regulator, winged helix family [K07667]
* Clos_0861: two component transcriptional regulator, winged helix family [K07667]
* Clos_2783: multi-sensor signal transduction histidine kinase [K07652; EC 2.7.13.3]
* Clos_2784: two component transcriptional regulator, winged helix family [K07668]
* Clos_0001: chromosomal replication initiator protein DnaA [K02313]
* Clos_2081: protein of unknown function DUF214 [K19084]
* Clos_2082: ABC transporter related [K19083]
* Clos_2083: integral membrane sensor signal transduction histidine kinase [K19081; EC 2.7.13.3]
* Clos_2084: two component transcriptional regulator, winged helix family [K19082]
* Clos_0983: integral membrane sensor signal transduction histidine kinase [K11633; EC 2.7.13.3]
* Clos_0325: integral membrane sensor signal transduction histidine kinase [K14982; EC 2.7.13.3]
* Clos_0680: peptidase M15B and M15C DD-carboxypeptidase VanY/endolysin [K07260; EC 3.4.17.14]
* Clos_2861: VanW family protein [K18346]
* Clos_0839: VanW family protein [K18346]
* Clos_2860: D-alanine--D-alanine ligase [K18856; EC 6.3.2.35]
* Clos_2859: peptidase M15B and M15C DD-carboxypeptidase VanY/endolysin [K18866; EC 3.4.13.22, 3.4.17.14]
* Clos_0944: integral membrane sensor signal transduction histidine kinase [K18940; EC 2.7.13.3]
* Clos_0943: two component transcriptional regulator, winged helix family [K18941]
* Clos_1602: sporulation transcriptional activator Spo0A [K07699]
* Clos_2832: response regulator receiver protein [K11641]
* Clos_0235: Accessory gene regulator
* Clos_0428: Accessory gene regulator
* Clos_2245: Accessory gene regulator
* Clos_2494: carbon storage regulator, CsrA [K03563]
* Clos_1194: histidine kinase [K07777; EC 2.7.13.3]
* Clos_1195: two component transcriptional regulator, LuxR family [K07692]
* Clos_1907: type II secretion system protein E [K02283; EC 7.4.2.8]
* Clos_1905: hypothetical protein [K12511]
* Clos_2098: glutamine synthetase catalytic region [K01915; EC 6.3.1.2]
* Clos_1079: two component, sigma54 specific, transcriptional regulator, Fis family [K07714]
* Clos_2361: 3-oxoacid CoA-transferase, [K01034; EC 2.8.3.8, 2.8.3.9]
* Clos_2360: 3-oxoacid CoA-transferase, [K01035; EC 2.8.3.8, 2.8.3.9]
* Clos_0635: short chain fatty acid transporter [K02106]
* Clos_0258: acetyl-CoA acetyltransferase [K00626; EC 2.3.1.9]
* Clos_0084: acetyl-CoA acetyltransferase [K00626; EC 2.3.1.9]
* Clos_2444: acetyl-CoA acetyltransferase [K00626; EC 2.3.1.9]
* Clos_0967: RNA polymerase, sigma 54 subunit, RpoN [K03092]
* Clos_1635: hypothetical protein [K02650]
* Clos_1560: MCP methyltransferase, CheR-type [K00575; EC 2.1.1.80]
* Clos_0241: methyl-accepting chemotaxis sensory transducer with Cache sensor [K03406]
* Clos_2789: methyl-accepting chemotaxis sensory transducer [K03406]
* Clos_0186: methyl-accepting chemotaxis sensory transducer [K03406]
* Clos_1056: methyl-accepting chemotaxis sensory transducer [K03406]
* Clos_2609: methyl-accepting chemotaxis sensory transducer with Cache sensor [K03406]
* Clos_0881: methyl-accepting chemotaxis sensory transducer [K03406]
* Clos_0052: methyl-accepting chemotaxis sensory transducer [K03406]
* Clos_0250: methyl-accepting chemotaxis sensory transducer with Cache sensor [K03406]
* Clos_0897: methyl-accepting chemotaxis sensory transducer [K03406]
* Clos_0354: methyl-accepting chemotaxis sensory transducer [K03406]
* Clos_2075: methyl-accepting chemotaxis sensory transducer [K03406]
* Clos_2384: methyl-accepting chemotaxis sensory transducer with Cache sensor [K03406]
* Clos_2204: methyl-accepting chemotaxis sensory transducer [K03406]
* Clos_2370: methyl-accepting chemotaxis sensory transducer with Cache sensor [K03406]
* Clos_2483: methyl-accepting chemotaxis sensory transducer [K03406]
* Clos_2519: methyl-accepting chemotaxis sensory transducer with Cache sensor [K03406]
* Clos_1192: CheW protein [K03408]
* Clos_1507: CheW protein [K03408]
* Clos_1506: CheA signal transduction histidine kinase [K03407; EC 2.7.13.3]
* Clos_1495: response regulator receiver protein [K03413]
* Clos_1505: response regulator receiver modulated CheB methylesterase [K03412; EC 3.1.1.61, 3.5.1.44]
* Clos_1960: response regulator receiver modulated CheW protein [K03415]
* Clos_2132: transcriptional regulator, Crp/Fnr family [K10914]
* Clos_2008: Glutaminase [K01425; EC 3.5.1.2]
* Clos_0179: integral membrane sensor signal transduction histidine kinase [K07718; EC 2.7.13.3]
* Clos_2472: two component transcriptional regulator, AraC family [K07720]
* Clos_0180: two component transcriptional regulator, AraC family [K07720]
* Clos_2569: UDP-N-acetylglucosamine 2-epimerase [K01791; EC 5.1.3.14]
* Clos_2523: anti-sigma-28 factor, FlgM [K02398]
